Tyrosine metabolism in Veillonella sp 3 1 44
Subsystem of AGORA2 Veillonella sp 3 1 44, a genome-scale metabolic model of Veillonella sp 3 1 44, version 2.01. It holds 5 reactions and 5 genes.

1. Arogenate dehydrogenase (NAD+), EC 1.3.1.43
   L-Arogenate + NAD+ <-> CO2 + NADH + L-tyrosine  (cytosol)
   Genes: 457416.3.1190_24.peg

2. 2-iminoacetate synthase
   S-Adenosyl-L-methionine + NADPH + L-tyrosine <-> 5-Deoxyadenosine + H+ + Iminoglycine + L-methionine + NADP+ + p-Cresol  (cytosol)
   Genes: 457416.3.1720.peg

3. Tyrosine Transaminase, EC 2.6.1.1, 2.6.1.5, 2.6.1.57, 2.6.1.9
   2-Oxoglutarate + L-tyrosine <-> 3-(4-hydroxyphenyl)pyruvate + L-glutamate  (cytosol)
   Genes: 457416.3.1351_17_20.peg or 457416.3.1351_17_20.peg or 457416.3.493_16_21.peg or 457416.3.493_16_21.peg

4. prephenate dehydrogenase, EC 1.3.1.12
   NAD+ + Prephenate -> 3-(4-hydroxyphenyl)pyruvate + CO2 + NADH  (cytosol)
   Genes: 457416.3.1190_24.peg

5. PrephenateNADP+ oxidoreductase(decarboxylating), EC 1.3.1.13
   NADP+ + Prephenate -> 3-(4-hydroxyphenyl)pyruvate + CO2 + NADPH  (cytosol)
   Genes: 457416.3.peg.1190

Genes: 457416.3.1720.peg, 457416.3.1190_24.peg, 457416.3.peg.1190, 457416.3.1351_17_20.peg, 457416.3.493_16_21.peg